3-deoxy-D-manno-octulosonate biosynthesis in Waddlia chondrophila WSU 86-1044

Class: Carbohydrate biosynthesis. Proteins placed by automatic annotation (unreviewed entries).

Sub-pathway: 3-deoxy-D-manno-octulosonate from D-ribulose 5-phosphate
Step 2 of 3: 3-deoxy-8-phosphooctulonate synthase (EC 2.5.1.55). Genes: kdsA (wcw_1550, D6YS54)
  D-arabinose 5-phosphate + phosphoenolpyruvate + H2O = 3-deoxy-alpha-D-manno-2-octulosonate-8-phosphate + phosphate [RHEA:14053]
